Organism: Ictidomys tridecemlineatus
Source: Rat Genome Database Pathway Ontology annotations
Evidence codes: ISO sequence orthology

Genes annotated directly: ISO from SMPDB (12):
Got2, Glud1, Asl, Slc25a12, Cps1, Gpt, Slc25a15, Gls2, Slc1a5, Slc1a4, Ass1, Otc

Pathway: carbamoyl phosphate synthetase I deficiency pathway
An autosomal recessive disorder resulting from alterations in the urea cycle pathway and due to defects in the hepatic mitochondrial enzyme carbamoyl phosphate synthetase 1.
Identifier: PW:0002220
Synonyms: carbamoyl phosphate synthase I deficiency pathway
Parent terms: is a mitochondrial disease pathway; is a inborn error of urea cycle pathway
